Wnt signaling
Bos taurus pathway, WikiPathways WP428
This pathway was inferred from Homo sapiens pathway WP428.gpml (WP428_r139809) with a 97.0% conversion rate.
Classified as: Wnt signaling, canonical pathway; Wnt signaling pathway

Wnt proteins are secreted morphogens that are required for basic developmental processes, such as cell-fate specification, progenitor-cell proliferation and the control of asymmetric cell division, in many different species and organs. There are at least three different Wnt pathways: the canonical pathway, the planar cell polarity (PCP) pathway and the Wnt/Ca2+ pathway. In the canonical Wnt pathway, the major effect of Wnt ligand binding to its receptor is the stabilization of cytoplasmic beta-catenin through inhibition of the bea-catenin degradation complex. Beta-catenin is then free to enter the nucleus and activate Wnt-regulated genes through its interaction with TCF (T-cell factor) family transcription factors and concomitant recruitment of coactivators. Planar cell polarity (PCP) signaling leads to the activation of the small GTPases RHOA (RAS homologue gene-family member A) and RAC1, which activate the stress kinase JNK (Jun N-terminal kinase) and ROCK (RHO-associated coiled-coil-containing protein kinase 1) and leads to remodelling of the cytoskeleton and changes in cell adhesion and motility. WNT-Ca2+ signalling is mediated through G proteins and phospholipases and leads to transient increases in cytoplasmic free calcium that subsequently activate the kinase PKC (protein kinase C) and CAMKII (calcium calmodulin mediated kinase II) and the phosphatase calcineurin.

Source: KEGG. Phosphorylation sites were added based on information from PhosphoSitePlus (R), www.phosphosite.org.

Proteins on this pathway have targeted assays available via the CPTAC Assay Portal.

Interactions:
- PORCN leads to Frizzled ligands (WNT3A, WNT7A, WNT11, WNT1, WNT5B, WNT2, WNT2B, WNT6, WNT5A, WNT16, WNT4, WNT3, WNT10B, WNT7B, WNT10A)
- Frizzled ligands (WNT3A, WNT7A, WNT11, WNT1, WNT5B, WNT2, WNT2B, WNT6, WNT5A, WNT16, WNT4, WNT3, WNT10B, WNT7B, WNT10A) binds (FZD3, FZD8, FZD10, FZD7, SFRP4, FZD1, FZD6, FZD5, FZD9, FZD2) (inhibited by SERPINF1, (SFRP1, SFRP2, SFRP4, SFRP5))
- (FZD3, FZD8, FZD10, FZD7, SFRP4, FZD1, FZD6, FZD5, FZD9, FZD2) leads to (DVL3, DVL2, DVL1)
- (DVL3, DVL2, DVL1) inhibits GSK3B
- WIF1 inhibits Frizzled ligands (WNT3A, WNT7A, WNT11, WNT1, WNT5B, WNT2, WNT2B, WNT6, WNT5A, WNT16, WNT4, WNT3, WNT10B, WNT7B, WNT10A)
- NOTUM inhibits Frizzled ligands (WNT3A, WNT7A, WNT11, WNT1, WNT5B, WNT2, WNT2B, WNT6, WNT5A, WNT16, WNT4, WNT3, WNT10B, WNT7B, WNT10A)
- (DKK1, DKK2, DKK4) inhibits (LRP5, LRP6)
- CER1 inhibits Frizzled ligands (WNT3A, WNT7A, WNT11, WNT1, WNT5B, WNT2, WNT2B, WNT6, WNT5A, WNT16, WNT4, WNT3, WNT10B, WNT7B, WNT10A)
- (WNT5B, WNT5A) binds (FZD3, FZD8, FZD10, FZD7, SFRP4, FZD1, FZD6, FZD5, FZD9, FZD2)
- (FZD3, FZD8, FZD10, FZD7, SFRP4, FZD1, FZD6, FZD5, FZD9, FZD2) leads to (PLCB1, PLCB2, PLCB3, PLCB4) (dashed line)
- (PLCB1, PLCB2, PLCB3, PLCB4) leads to Ca²⁺
- (PLCB1, PLCB2, PLCB3, PLCB4) leads to (PRKCB, PRKCA, PRKCG)
- Ca²⁺ leads to Calcinuerin (PPP3R1, PPP3R2, PPP3CC, PPP3CA, PPP3CB)
- Ca²⁺ leads to (PRKCB, PRKCA, PRKCG)
- Ca²⁺ leads to (CAMK2D, CAMK2B, CAMK2G, CAMK2A)
- SOST inhibits (LRP5, LRP6)
- WNT11 binds (FZD3, FZD8, FZD10, FZD7, SFRP4, FZD1, FZD6, FZD5, FZD9, FZD2)
- (FZD3, FZD8, FZD10, FZD7, SFRP4, FZD1, FZD6, FZD5, FZD9, FZD2) leads to (DVL3, DVL2, DVL1) (dashed line)
- (DVL3, DVL2, DVL1) leads to (DAAM1, DAAM2)
- (DAAM1, DAAM2) -- RHOA
- (DAAM1, DAAM2) leads to RAC1 (dashed line)
- RHOA leads to RAC1 (dashed line)
- RHOA leads to ROCK2
- RAC1 leads to (MAPK9, MAPK8)
- (MAPK9, MAPK8) leads to Transcription
- ROCK2 leads to Cytoskeletal change
- (VANGL1, VANGL2) -- (DVL3, DVL2, DVL1)
- KREMEN1 inhibits (LRP5, LRP6)
- GPC4 -- (FZD3, FZD8, FZD10, FZD7, SFRP4, FZD1, FZD6, FZD5, FZD9, FZD2)
- CXXC4 inhibits (DVL3, DVL2, DVL1)
- (NKD1, NKD2) inhibits (DVL3, DVL2, DVL1)
- (NKD1, NKD2) leads to (DVL3, DVL2, DVL1)
- SENP2 inhibits (DVL3, DVL2, DVL1)
- CTNNB1 leads to CTNNB1 {P at Ser37, P at Ser33, P at Thr41} (catalysed by GSK3B)
- CTNNB1 leads to (LEF1, TCF7L1, TCF7L2, TCF7, CTNNB1) (inhibited by CTNNBIP1, CHD8, SOX17)
- CTNNB1 {P at Ser37, P at Ser33, P at Thr41} leads to CTNNB1 {P at Ser33, P at Ser37, Ub, P at Thr41}
- CTNNB1 {P at Ser33, P at Ser37, Ub, P at Thr41} leads to [26S proteasome degradation]
- (LEF1, TCF7L1, TCF7L2, TCF7, CTNNB1) -> (PLAU, CCND1, JUN, CCND3, FOSL1, MYC, CCND2) (transcription/translation)
- MAP3K7 leads to NLK {P}
- NLK {P} inhibits (LEF1, TCF7L1, TCF7L2, TCF7, CTNNB1)
- (NFATC1 {P}, NFATC2 {P}, NFATC3 {P}, NFATC4 {P}) leads to (NFATC1, NFATC2, NFATC3, NFATC4) (catalysed by Calcinuerin (PPP3R1, PPP3R2, PPP3CC, PPP3CA, PPP3CB))
- (CTBP1, CTBP2) inhibits (LEF1, TCF7L1, TCF7L2, TCF7, CTNNB1)

Also drawn, without a connecting line: (FRAT1, FRAT2); INVS; CSNK1E

Genes and proteins (112): DVL3, RHOA, RAC1, PLAU, PRKCB, CAMK2D, FRAT1, GSK3B, CSNK2B, APC, WNT3A, PPP3R1, PPP3R2, FZD3, MAPK9, LEF1, CSNK1E, CCND1, FZD8, TCF7L1, WNT7A, TCF7L2, WNT11, WNT1, PRKCA, JUN, LRP5, FZD10, FZD7, PPP3CC, WNT5B, PPP3CA, CTNNB1, WNT2, CSNK1B, WNT2B, SFRP4, PRKCG, CAMK2B, DVL2, WNT6, CCND3, WNT5A, ROR1, FZD1, LRP6, KREMEN1, WNT16, FZD6, CAMK2G, RYK, WNT4, CAMK2A, WNT3, CSNK2A1, AXIN1, WNT10B, FZD5, WNT7B, DVL1, CHD8, PPP3CB, WNT10A, FOSL1, MYC, CSNK2A2, CCND2, FZD9, MAP3K7, TCF7, FZD2, ROR2, DKK1, DKK2, DKK4, SOST, SERPINF1, FRAT2, SFRP1, SFRP2, SFRP5, NOTUM, CER1, WIF1, PORCN, PLCB1, PLCB2, PLCB3, PLCB4, NFATC1, NFATC2, NFATC3, NFATC4, GPC4, VANGL1, VANGL2, INVS, PRICKLE1, PRICKLE2, NKD1, NKD2, DAAM1, DAAM2, ROCK2, MAPK8, CXXC4, SENP2, NLK, CTNNBIP1, SOX17, CTBP1, CTBP2

Metabolites: Ca²⁺ (HMDB0000464)

Linked pathways: Focal adhesion; 26S proteasome degradation; MAPK signaling
Diagram labels: Canonical Wnt pathway; Planar cell polarity pathway; Wnt/Ca2+ pathway; Scaffold; Transcriptional activation; Nucleus
Notes on components:
- GSK3B: MOUSE:KG38 MOUSE
References:
- Nusse R (2005) Wnt signaling in disease and in development. Cell Res. PMID 15686623
- Hornbeck PV et al. (2015) PhosphoSitePlus, 2014: mutations, PTMs and recalibrations. Nucleic Acids Res. PMID 25514926